A KEGG organism pathway
Organism: Methanobacterium formicicum BRM9 (Prokaryotes > Archaea > Methanobacteriota > Methanobacterium)
Projected from a reference pathway through KEGG orthologs, so not all of it need apply to this organism.

[Genes]
rps2p (BRM9_0365): ribosomal protein S2P Rps2p [K02967]
rps3p (BRM9_0401): ribosomal protein S3P Rps3p [K02982]
rps4p (BRM9_0375): ribosomal protein S4P Rps4p [K02986]
rps5p (BRM9_0386): ribosomal protein S5P Rps5p [K02988]
rps7p (BRM9_2066): ribosomal protein S7P Rps7p [K02992]
rps8p (BRM9_0391): ribosomal protein S8P Rps8p [K02994]
rps9p (BRM9_0370): ribosomal protein S9P Rps9p [K02996]
BRM9_2063: ribosomal protein S10P Rps10p [K02946]
BRM9_0374: ribosomal protein S11P Rps11p [K02948]
BRM9_2067: ribosomal protein S12P Rps12p [K02950]
BRM9_0376: ribosomal protein S13P Rps13p [K02952]
BRM9_0392: ribosomal protein S14P Rps14p [K02954]
BRM9_0008: ribosomal protein S15P Rps15p [K02956]
BRM9_0397: ribosomal protein S17P Rps17p [K02961]
BRM9_0403: ribosomal protein S19P Rps19p [K02965]
BRM9_1852: ribosomal protein S3Ae Rps3ae [K02984]
rps4e (BRM9_0394): ribosomal protein S4e Rps4e [K02987]
rps6e (BRM9_0604): ribosomal protein S6e Rps6e [K02991]
rps8e (BRM9_1638): ribosomal protein S8e Rps8e [K02995]
BRM9_1464: ribosomal protein S17e Rps17e [K02962]
BRM9_0709: ribosomal protein S19e Rps19e [K02966]
BRM9_0611: ribosomal protein S24e Rps24e [K02974]
BRM9_2260: ribosomal protein S27e Rps27e [K02978]
BRM9_0612: ribosomal protein S27ae Rps27ae [K02977]
BRM9_0600: ribosomal protein S28e Rps28e [K02979]
rpl1p (BRM9_1815): ribosomal protein L1P Rpl1p [K02863]
rpl2p (BRM9_0404): ribosomal protein L2P Rpl2p [K02886]
rpl3p (BRM9_0407): ribosomal protein L3P Rpl3p [K02906]
rpl5p (BRM9_0393): ribosomal protein L5P Rpl5p [K02931]
rpl6p (BRM9_0390): ribosomal protein L6P Rpl6p [K02933]
BRM9_1816: acidic ribosomal protein P0 RplPO [K02864]
BRM9_1814: ribosomal protein L11P Rpl11p [K02867]
BRM9_1817: ribosomal protein L12P Rpl12p [K02869]
BRM9_0371: ribosomal protein L13P Rpl13p [K02871]
BRM9_0396: ribosomal protein L14P Rpl14p [K02874]
BRM9_0384: ribosomal protein L15P Rpl15p [K02876]
BRM9_0387: ribosomal protein L18P Rpl18p [K02881]
BRM9_0402: ribosomal protein L22P Rpl22p [K02890]
BRM9_0405: ribosomal protein L23P Rpl23p [K02892]
BRM9_0395: ribosomal protein L24P Rpl24p [K02895]
BRM9_0400: ribosomal protein L29P Rpl29p [K02904]
BRM9_0385: ribosomal protein L30P Rpl30p [K02907]
rpl4p (BRM9_0406): ribosomal protein L4p Rpl4p [K02930]
BRM9_0599: ribosomal protein L7Ae Rpl7ae [K02936]
BRM9_0903: ribosomal protein L10e Rpl10e [K02866]
BRM9_0378: ribosomal protein L14e Rpl14e [K02875]
BRM9_1743: ribosomal protein L15e Rpl15e [K02877]
BRM9_0372: ribosomal protein L18e Rpl18e [K02883]
BRM9_0388: ribosomal protein L19e Rpl19e [K02885]
BRM9_2274: ribosomal protein L21e Rpl21e [K02889]
BRM9_0601: ribosomal protein L24e Rpl24e [K02896]
BRM9_2069: ribosomal protein L30e Rpl30e [K02908]
BRM9_0705: ribosomal protein L31e Rpl31e [K02910]
BRM9_0389: ribosomal protein L32e Rpl32e [K02912]
BRM9_0380: ribosomal protein L34e Rpl34e [K02915]
BRM9_1954: ribosomal protein L37e Rpl37e [K02922]
BRM9_1734: ribosomal protein L37Ae Rpl37ae [K02921]
BRM9_0706: ribosomal protein L39e Rpl39e [K02924]
BRM9_1834: ribosomal protein L40e Rpl40e [K02927]
BRM9_2261: ribosomal protein L44e Rpl44e [K02929]
rplX (BRM9_0703): ribosomal protein LX RplX [K02944]
BRM9_2409: 16S ribosomal RNA [K01977]
BRM9_2390: 16S ribosomal RNA [K01977]
BRM9_2407: 23S ribosomal RNA [K01980]
BRM9_2392: 23S ribosomal RNA [K01980]
BRM9_2393: 5S ribosomal RNA [K01985]
BRM9_2406: 5S ribosomal RNA [K01985]

The pathway described above: Ribosome - Methanobacterium formicicum BRM9
KEGG pathway mfc03010
Class: Genetic Information Processing > Translation
